Organism: Planomonospora parontospora subsp. sphaerica. Proteins placed by automatic annotation (unreviewed entries).

Sub-pathway: L-valine from pyruvate
Step 1 of 4: acetolactate synthase (EC 2.2.1.6). Genes: PS9374_03216 (A0A171D2C9), PS9374_03217 (A0A171D2D8)
  2 pyruvate + H(+) = (2S)-2-acetolactate + CO2 [RHEA:25249]
Step 2 of 4: ketol-acid reductoisomerase (NADP(+)) (EC 1.1.1.86); ketol-acid reductoisomerase [NAD(P)(+)] (EC 1.1.1.383). Genes: ilvC (PS9374_03215, A0A171D2C0)
  (2R)-2,3-dihydroxy-3-methylbutanoate + NADP(+) = (2S)-2-acetolactate + NADPH + H(+) [RHEA:22068]
  (2R,3R)-2,3-dihydroxy-3-methylpentanoate + NADP(+) = (S)-2-ethyl-2-hydroxy-3-oxobutanoate + NADPH + H(+) [RHEA:13493]
Step 3 of 4: dihydroxy-acid dehydratase (EC 4.2.1.9). Genes: ilvD (PS9374_06640, A0A171DPH5)
  (2R,3R)-2,3-dihydroxy-3-methylpentanoate = (S)-3-methyl-2-oxopentanoate + H2O [RHEA:27694]
  (2R)-2,3-dihydroxy-3-methylbutanoate = 3-methyl-2-oxobutanoate + H2O [RHEA:24809]
Step 4 of 4: branched-chain-amino-acid transaminase (EC 2.6.1.42). Genes: PS9374_03202 (A0A171D1Z3)
  L-valine + 2-oxoglutarate = 3-methyl-2-oxobutanoate + L-glutamate [RHEA:24813]
  L-leucine + 2-oxoglutarate = 4-methyl-2-oxopentanoate + L-glutamate [RHEA:18321]
  L-isoleucine + 2-oxoglutarate = (S)-3-methyl-2-oxopentanoate + L-glutamate [RHEA:24801]

Pathway: L-valine biosynthesis (amino-acid biosynthesis) in Planomonospora parontospora subsp. sphaerica.
